ABC transporters - Chlorobaculum parvum
KEGG pathway cpc02010
Organism: Chlorobaculum parvum (Prokaryotes > Bacteria > Chlorobiota > Chlorobaculum)
The steps and any description are KEGG's general ones. This genome's genes are matched to them by orthology.
Class: Environmental Information Processing > Membrane transport

[Interactions and regulation (reference wiring, genes placed by orthology)]
Orthophosphate is linked to the complex of Cpar_0921 [pstB] + Cpar_0920 [pstA] + Cpar_0919 [pstC] + Cpar_0916 [pstS]/Cpar_0918 [pstS] (relation type not given).
Molybdate is linked to the complex of Cpar_0443 [modC] + Cpar_0444 [modB] + Cpar_0445 [modA]/Cpar_1631 [modA] (relation type not given).
Lipoprotein is linked to the complex of Cpar_1566 [lolD]/Cpar_0451 [lolD] + Cpar_1529 [lolC_E_F] group (Cpar_1529 [lolC_E_F], Cpar_1776 [lolC_E_F], Cpar_0995 [lolC_E_F], Cpar_0996 [lolC_E_F]) + Cpar_1529 [lolC_E_F] group (relation type not given).
Lipopolysaccharide is linked to the complex of Cpar_0300 [lptB] + Cpar_0409 [lptG] + Cpar_0706 [lptF] (relation type not given).
Phospholipid is linked to the complex of Cpar_1709 [mlaF] + Cpar_1708 [mlaE] + Cpar_1710 [mlaD] (relation type not given).
Adenosine/Inosine/Uridine is linked to the complex of Cpar_0969 [bmpA] + Cpar_0508 [nupC] + Cpar_1138 [nupA] + Cpar_1139 [nupB] (relation type not given).
Zinc cation is linked to the complex of Cpar_0139 [znuC] + Cpar_0140 [znuB] + Cpar_0138 [znuA] (relation type not given).
Cobalt ion is linked to the complex of Cpar_0464 [cbiQ]/Cpar_1482 [cbiQ] + Cpar_0465 [cbiM]/Cpar_1484 [cbiM] + Cpar_0463 [cbiO]/Cpar_1481 [cbiO] + Cpar_1483 [cbiN] (relation type not given).
Nickel is linked to the complex of Cpar_0464 [cbiQ]/Cpar_1482 [cbiQ] + Cpar_0465 [cbiM]/Cpar_1484 [cbiM] + Cpar_0463 [cbiO]/Cpar_1481 [cbiO] (relation type not given).

[Genes]
Cpar_0445: molybdenum ABC transporter, periplasmic molybdate-binding protein [K02020]
Cpar_1631: molybdenum ABC transporter, periplasmic molybdate-binding protein [K02020]
Cpar_0444: molybdate ABC transporter, inner membrane subunit [K02018]
Cpar_0443: molybdate ABC transporter, ATPase subunit [K02017; EC 7.3.2.5]
Cpar_1710: Mammalian cell entry related domain protein [K02067]
Cpar_1708: protein of unknown function DUF140 [K02066]
Cpar_1709: ABC transporter related [K02065]
Cpar_0969: basic membrane lipoprotein [K07335]
Cpar_1139: inner-membrane translocator [K23535]
Cpar_0508: inner-membrane translocator [K23536]
Cpar_1138: ABC transporter related [K23537]
Cpar_0916: phosphate binding protein [K02040]
Cpar_0918: phosphate binding protein [K02040]
Cpar_0919: phosphate ABC transporter, inner membrane subunit PstC [K02037]
Cpar_0920: phosphate ABC transporter, inner membrane subunit PstA [K02038]
Cpar_0921: phosphate ABC transporter, ATPase subunit [K02036; EC 7.3.2.1]
Cpar_0138: periplasmic solute binding protein [K09815]
Cpar_0140: ABC-3 protein [K09816]
Cpar_0139: ABC transporter related [K09817; EC 7.2.2.20]
Cpar_1483: cobalt transport protein [K02009]
Cpar_0465: cobalamin (vitamin B12) biosynthesis CbiM protein [K02007]
Cpar_1484: cobalamin biosynthesis protein CbiM [K02007]
Cpar_0464: cobalt transport protein [K02008]
Cpar_1482: cobalt ABC transporter, inner membrane subunit CbiQ [K02008]
Cpar_0463: ABC transporter related [K02006]
Cpar_1481: cobalt ABC transporter, ATPase subunit [K02006]
Cpar_1529: protein of unknown function DUF214 [K09808]
Cpar_1776: protein of unknown function DUF214 [K09808]
Cpar_0995: protein of unknown function DUF214 [K09808]
Cpar_0996: protein of unknown function DUF214 [K09808]
Cpar_1566: ABC transporter related [K09810; EC 7.6.2.-]
Cpar_0451: ABC transporter related [K09810; EC 7.6.2.-]
Cpar_0706: permease YjgP/YjgQ family protein [K07091]
Cpar_0409: permease YjgP/YjgQ family protein [K11720]
Cpar_0300: ABC transporter related [K06861; EC 7.5.2.5]
Cpar_1721: protein of unknown function DUF214 [K09811]
Cpar_0608: ABC transporter related [K09812]
Cpar_1813: ABC transporter related [K11085; EC 7.5.2.6]
Cpar_1588: ABC transporter related [K18889]
Cpar_1775: ABC transporter related [K18890]
Cpar_0838: type I secretion system ATPase [K12536]
Cpar_0837: type I secretion system ATPase [K12536]
Cpar_1671: ABC transporter, CydDC cysteine exporter (CydDC-E) family, permease/ATP-binding protein CydC [K16012]
Cpar_1670: ABC transporter, CydDC cysteine exporter (CydDC-E) family, permease/ATP-binding protein CydD [K16013]
Cpar_1498: ABC transporter related [K05685; EC 7.6.2.-]
